Lipoprotein biosynthesis (signal peptide cleavage) in Enterococcus rotai

Class: Protein modification. Proteins placed by automatic annotation (unreviewed entries).

Other members. Genes: lspA (ATZ35_12655, A0A0U2VKB5)
